Tetrahydrofolate biosynthesis in Polaribacter porphyrae

Class: Cofactor biosynthesis. Proteins placed by automatic annotation (unreviewed entries).

Sub-pathway: 2-amino-4-hydroxy-6-hydroxymethyl-7,8-dihydropteridine diphosphate from 7,8-dihydroneopterin triphosphate
Step 3 of 4: dihydroneopterin aldolase (EC 4.1.2.25). Genes: BTO18_14755 (A0A2S7WRY4)
  7,8-dihydroneopterin = 6-hydroxymethyl-7,8-dihydropterin + glycolaldehyde [RHEA:10540]

Sub-pathway: 7,8-dihydrofolate from 2-amino-4-hydroxy-6-hydroxymethyl-7,8-dihydropteridine diphosphate and 4-aminobenzoate
Step 1 of 2: dihydropteroate synthase (EC 2.5.1.15). Genes: BTO18_17270 (A0A2S7WT77)
  (7,8-dihydropterin-6-yl)methyl diphosphate + 4-aminobenzoate = 7,8-dihydropteroate + diphosphate [RHEA:19949]

Sub-pathway: 5,6,7,8-tetrahydrofolate from 7,8-dihydrofolate
Step 1 of 1: dihydrofolate reductase (EC 1.5.1.3). Genes: BTO18_09865 (A0A2S7WPC5)
  (6S)-5,6,7,8-tetrahydrofolate + NADP(+) = 7,8-dihydrofolate + NADPH + H(+) [RHEA:15009]

Not placed at a step:
Other members. Genes: BTO18_15510 (A0A2S7WSC8)
